Pathway: Epithelial cell signaling in Helicobacter pylori infection - Camelus ferus (Wild Bactrian camel)
KEGG pathway cfr05120
Organism: Camelus ferus (Wild Bactrian camel) (Eukaryotes > Animals > Mammals > Artiodactyla)
Projected from a reference pathway through KEGG orthologs, so not all of it need apply to this organism.
Class: Human Diseases > Infectious disease: bacterial

Two major virulence factors of H. pylori are the vacuolating cytotoxin (VacA) and the cag type-IV secretion system (T4SS) and its translocated effector protein, cytotoxin-associated antigen A (CagA). VacA binds to lipid rafts and glycosylphosphatidylinositol-anchored proteins (GPI-APs) of the target cell membrane. After insertion into the plasma membrane, VacA channels are endocytosed and eventually reach late endosomal compartments, increasing their permeability to anions with enhancement of the electrogenic vacuolar ATPase (v-ATPase) proton pump. In the presence of weak bases, osmotically active acidotropic ions will accumulate in the endosomes. This leads to water influx and vesicle swelling, an essential step in vacuole formation. In addition, it is reported that the VacA cleavage product binds to the tyrosine phosphatase receptor zeta (Ptprz) on epithelial cells and the induced signaling leads to the phosphorylation of the G protein-coupled receptor kinase-interactor 1 (Git1) and induces ulcerogenesis in mice. The other virulence factor cag T4SS mediates the translocation of the effector protein CagA, which is subsequently phosphorylated by a Src kinase. Phosphorylated CagA interacts with the protein tyrosine phosphatase SHP-2, thus stimulating its phosphatase activity. Activated SHP-2 is able to induce MAPK signalling through Ras/Raf-dependent and -independent mechanisms. Deregulation of this pathway by CagA may lead to abnormal proliferation and movement of gastric epithelial cells.

Interactions and regulation (reference wiring, genes placed by orthology):
Key: -> activation, -| inhibition, => induced expression, =| repressed expression, --- binding, -+- dissociation, ..> indirect effect, -/- lost interaction, ... state change.
F11R group (F11R, JAM2, JAM3, IGSF5) --- TJP1
ADAM17 -> HBEGF
HBEGF -> EGFR
CXCL8 -> CXCR1/CXCR2
CXCR1/CXCR2 ..> ADAM10
ADAM10 -> HBEGF
CSK -| SRC/LYN
PAK1 -> MAP3K14
PAK1 ..> MAP2K4 (phosphorylation)
MAP3K14 -> the complex of CHUK + IKBKG + IKBKB (phosphorylation)
MAP2K4 -> MAPK8/MAPK10/MAPK9 (phosphorylation)
MAPK8/MAPK10/MAPK9 -> JUN
JUN => CXCL8; 116657069 [CXCL1_2_3]
CHUK phosphorylates NFKBIA
NFKBIA -+- NFKB1/RELA
NFKB1/RELA => 102520714 [CCL5]; 116657069 [CXCL1_2_3]; CXCL8
IKBKB phosphorylates NFKBIA
MAPK14 group (MAPK14, MAPK13, MAPK12, MAPK11) => CXCL8; 116657069 [CXCL1_2_3]
PTPRZ1 ..> GIT1 (phosphorylation)
NOD1 ..> NFKB1/RELA
ATP6V1H group (ATP6V1H, ATP6V1A, ATP6V0D1, ATP6V0D2, ATP6V1B1, ATP6V1B2, ATP6V1C2, ATP6V1C1, ATP6V1D, ATP6V1E1, ATP6V1E2, ATP6V1F, ATP6V1G2, ATP6V1G1, ATP6V0E2, ATP6V0A1, ATP6V0A4, TCIRG1, ATP6V0A2, ATP6V0C, ATP6V0B, ATP6AP1) is linked to H+ (relation type not given)

Genes:
PLCG1 (102524452): 1-phosphatidylinositol 4,5-bisphosphate phosphodiesterase gamma-1 isoform X1 [K01116; EC 3.1.4.11]
ATP6V1H (102514182): LOW QUALITY PROTEIN: V-type proton ATPase subunit H [K02144]
ATP6V1A (102523779): V-type proton ATPase catalytic subunit A [K02145; EC 7.1.2.2]
ATP6V0D1 (102505274): V-type proton ATPase subunit d 1 [K02146]
ATP6V0D2 (102509234): LOW QUALITY PROTEIN: V-type proton ATPase subunit d 2 [K02146]
ATP6V1B1 (102508007): V-type proton ATPase subunit B, kidney isoform isoform X1 [K02147]
ATP6V1B2 (102519938): V-type proton ATPase subunit B, brain isoform [K02147]
ATP6V1C2 (102511673): V-type proton ATPase subunit C 2 isoform X1 [K02148]
ATP6V1C1 (102518889): V-type proton ATPase subunit C 1 [K02148]
ATP6V1D (102518855): V-type proton ATPase subunit D [K02149]
ATP6V1E1 (102510520): V-type proton ATPase subunit E 1 [K02150]
ATP6V1E2 (106729767): V-type proton ATPase subunit E 2 [K02150]
ATP6V1F (102522053): V-type proton ATPase subunit F [K02151]
ATP6V1G2 (102509813): V-type proton ATPase subunit G 2 [K02152]
ATP6V1G1 (102524190): V-type proton ATPase subunit G 1 [K02152]
ATP6V0E2 (102506842): V-type proton ATPase subunit e 2 [K02153]
ATP6V0A1 (102519197): V-type proton ATPase 116 kDa subunit a isoform X1 [K02154]
ATP6V0A4 (102520369): V-type proton ATPase 116 kDa subunit a [K02154]
TCIRG1 (102520543): V-type proton ATPase 116 kDa subunit a [K02154]
ATP6V0A2 (102523048): V-type proton ATPase 116 kDa subunit a isoform X1 [K02154]
ATP6V0C (102512552): V-type proton ATPase 16 kDa proteolipid subunit isoform X1 [K02155]
CASP3 (102520133): caspase-3 [K02187; EC 3.4.22.56]
NFKB1 (102505905): nuclear factor NF-kappa-B p105 subunit isoform X1 [K02580]
ATP6V0B (102516340): V-type proton ATPase 21 kDa proteolipid subunit isoform X1 [K03661]
ATP6AP1 (102521345): V-type H+-transporting ATPase S1 subunit [K03662]
CXCR1 (102512865): C-X-C chemokine receptor type 1 [K04175]
EGFR (102504272): LOW QUALITY PROTEIN: epidermal growth factor receptor [K04361; EC 2.7.10.1]
RAC1 (102516893): ras-related C3 botulinum toxin substrate 1 isoform X1 [K04392]
CDC42 (102514486): cell division control protein 42 homolog isoform X1 [K04393]
PAK1 (102514942): serine/threonine-protein kinase PAK 1 [K04409; EC 2.7.11.1]
MAP2K4 (102513578): dual specificity mitogen-activated protein kinase kinase 4 isoform X1 [K04430; EC 2.7.12.2]
MAPK8 (102503577): mitogen-activated protein kinase 8 isoform X1 [K04440; EC 2.7.11.24]
MAPK10 (102509448): mitogen-activated protein kinase 10 isoform X1 [K04440; EC 2.7.11.24]
MAPK9 (102518561): mitogen-activated protein kinase 9 isoform X1 [K04440; EC 2.7.11.24]
MAPK14 (102511078): mitogen-activated protein kinase 14 isoform X1 [K04441; EC 2.7.11.24]
MAPK13 (102511298): mitogen-activated protein kinase 13 isoform X1 [K04441; EC 2.7.11.24]
MAPK12 (102516847): mitogen-activated protein kinase 12 isoform X1 [K04441; EC 2.7.11.24]
MAPK11 (102519781): mitogen-activated protein kinase 11 [K04441; EC 2.7.11.24]
JUN (102516943): transcription factor AP-1 [K04448]
MAP3K14 (102504523): mitogen-activated protein kinase kinase kinase 14 [K04466; EC 2.7.11.25]
CHUK (102503497): inhibitor of nuclear factor kappa-B kinase subunit alpha isoform X1 [K04467; EC 2.7.11.10]
NFKBIA (102519409): NF-kappa-B inhibitor alpha [K04734]
RELA (102506204): transcription factor p65 isoform X1 [K04735]
CXCR2 (106729878): C-X-C chemokine receptor type 2 isoform X2 [K05050]
102504138: hepatocyte growth factor receptor isoform X3 [K05099; EC 2.7.10.1]
116657069: LOW QUALITY PROTEIN: growth-regulated alpha protein-like [K05505]
TJP1 (102504594): tight junction protein ZO-1 isoform X1 [K05701]
SRC (102520048): proto-oncogene tyrosine-protein kinase Src isoform X1 [K05704; EC 2.7.10.2]
CSK (102505792): tyrosine-protein kinase CSK [K05728; EC 2.7.10.4]
GIT1 (102506915): ARF GTPase-activating protein GIT1 isoform X1 [K05737]
LYN (102515625): tyrosine-protein kinase Lyn isoform X2 [K05854; EC 2.7.10.2]
PLCG2 (102514470): 1-phosphatidylinositol 4,5-bisphosphate phosphodiesterase gamma-2 isoform X1 [K05859; EC 3.1.4.11]
ADAM17 (102508816): disintegrin and metalloproteinase domain-containing protein 17 isoform X2 [K06059; EC 3.4.24.86]
F11R (102519828): junctional adhesion molecule A [K06089]
ADAM10 (102518129): disintegrin and metalloproteinase domain-containing protein 10 [K06704; EC 3.4.24.81]
JAM2 (102508936): junctional adhesion molecule B isoform X1 [K06735]
JAM3 (102519562): junctional adhesion molecule C [K06785]
IGSF5 (102504512): immunoglobulin superfamily member 5 isoform X1 [K06786]
IKBKB (102508142): inhibitor of nuclear factor kappa-B kinase subunit beta [K07209; EC 2.7.11.10]
IKBKG (102519782): NF-kappa-B essential modulator isoform X1 [K07210]
102505930: tyrosine-protein phosphatase non-receptor type 11-like isoform X1 [K07293; EC 3.1.3.48]
PTPN11 (102523889): tyrosine-protein phosphatase non-receptor type 11 isoform X1 [K07293; EC 3.1.3.48]
PTPRZ1 (102521083): receptor-type tyrosine-protein phosphatase zeta isoform X1 [K08114; EC 3.1.3.48]
HBEGF (102510168): proheparin-binding EGF-like growth factor [K08523]
NOD1 (102512373): nucleotide-binding oligomerization domain-containing protein 1 [K08727]
CXCL8 (102506409): interleukin-8 [K10030]
102520714: C-C motif chemokine 5 [K12499]
